Organism: Immundisolibacter cernigliae. Proteins placed by automatic annotation (unreviewed entries).

Sub-pathway: UDP from UMP (UMPK route)
Step 1 of 1: UMP kinase (EC 2.7.4.22). Genes: pyrH (PG2T_13895, A0A1B1YX19)
  UMP + ATP = UDP + ADP [RHEA:24400]

Sub-pathway: CTP from UDP
Step 2 of 2: CTP synthase (glutamine hydrolyzing) (EC 6.3.4.2). Genes: pyrG (PG2T_01950, A0A1B1YXJ8)
  UTP + L-glutamine + ATP + H2O = CTP + L-glutamate + ADP + phosphate + 2 H(+) [RHEA:26426]
  UTP + NH4(+) + ATP = CTP + ADP + phosphate + 2 H(+) [RHEA:16597]
  L-glutamine + H2O = L-glutamate + NH4(+) [RHEA:15889]

Pathway: CTP biosynthesis via de novo pathway (pyrimidine metabolism) in Immundisolibacter cernigliae.
